Caffeine metabolism - Zingiber officinale (ginger)
KEGG pathway zof00232
Organism: Zingiber officinale (ginger) (Eukaryotes > Plants > Monocots > Ginger family)
Projected from a reference pathway through KEGG orthologs, so not all of it need apply to this organism.
Class: Metabolism > Biosynthesis of other secondary metabolites

## Reactions
1-Methylxanthine => 1-Methyluric acid. 1-Methylxanthine + H2O + Oxygen <=> 1-Methyluric acid + Hydrogen peroxide (R07942, EC 1.17.3.2). Catalysed by xanthine dehydrogenase/oxidase: 121981268, 121985145.
1,3,7-Trimethyluric acid => 3,6,8-Trimethylallantoin. 1,3,7-Trimethyluric acid + Oxygen + 2 H2O <=> 3,6,8-Trimethylallantoin + CO2 + Hydrogen peroxide (R07981, EC 1.7.3.3). Catalysed by urate oxidase: 122041864, 122046387.
1,7-Dimethylxanthine => 1,7-Dimethyluric acid. 1,7-Dimethylxanthine + Oxygen + H2O <=> 1,7-Dimethyluric acid + Hydrogen peroxide (R07977, EC 1.17.3.2). Catalysed by xanthine dehydrogenase/oxidase: 121981268, 121985145.
Theobromine => 3,7-Dimethyluric acid. Theobromine + H2O + Oxygen <=> 3,7-Dimethyluric acid + Hydrogen peroxide (R07978, EC 1.17.3.2). Catalysed by xanthine dehydrogenase/oxidase: 121981268, 121985145.
7-Methylxanthine => 7-Methyluric acid. 7-Methylxanthine + Oxygen + H2O <=> 7-Methyluric acid + Hydrogen peroxide (R07979, EC 1.17.3.2). Catalysed by xanthine dehydrogenase/oxidase: 121981268, 121985145.

## Compounds on the reference map, across all species
Glyoxylate; Xanthine; Xanthosine; Theophylline; Theobromine; Caffeine; 1,7-Dimethylxanthine; 7-Methylxanthosine; 7-Methylxanthine; 7-Methyluric acid; 1,7-Dimethyluric acid; 3-Methylxanthine; 1-Methylxanthine; 1-Methyluric acid; 3,7-Dimethyluric acid; 1,3,7-Trimethyluric acid; 3,6,8-Trimethylallantoin; N-Methylurea; N,N'-Dimethylurea; 5-Acetylamino-6-formylamino-3-methyluracil; 5-Acetylamino-6-amino-3-methyluracil; 1,3,7-Trimethyl-5-hydroxyisourate

## Related pathways
Purine metabolism; Glyoxylate and dicarboxylate metabolism
